# Fatty acid degradation - Macrococcus equi
KEGG pathway maeq00071
Organism: Macrococcus equi (Prokaryotes > Bacteria > Bacilli > Macrococcus)
The steps and any description are KEGG's general ones. This genome's genes are matched to them by orthology.
Only part of this genome's gene assignments is listed here.
Class: Metabolism > Lipid metabolism

## Reactions
  Primary alcohol <=> Aldehyde. Primary alcohol + NAD+ <=> Aldehyde + NADH + H+ (R00623, EC 1.1.1.1). Catalysed by S-(hydroxymethyl)glutathione dehydrogenase / alcohol dehydrogenase: ACMGE4_10870.
